IMP biosynthesis via salvage pathway in Pediococcus pentosaceus ATCC 25745

Class: Purine metabolism. Proteins placed by automatic annotation (unreviewed entries).

Sub-pathway: IMP from hypoxanthine
Step 1 of 1: hypoxanthine phosphoribosyltransferase (EC 2.4.2.8). Genes: PEPE_1546 (Q03E05)
  IMP + diphosphate = hypoxanthine + 5-phospho-alpha-D-ribose 1-diphosphate [RHEA:17973]
  GMP + diphosphate = guanine + 5-phospho-alpha-D-ribose 1-diphosphate [RHEA:25424]
